Protein glycosylation in Gordonia neofelifaecis NRRL B-59395

Class: Protein modification. Proteins placed by automatic annotation (unreviewed entries).

Other members. Genes: SCNU_12647 (F1YKU4)
